One subsystem of Path2Models BMID000000141130, a genome-scale metabolic model of Leuconostoc sp. (strain C2): 12 reactions and 16 genes.
The model assigns no subsystems; reactions are grouped by the KEGG pathway of their KEGG reaction, so a group may be only a fragment of its pathway. Arrows are two-way because the pipeline did not curate directions.

reaction | equation | compartment | EC | gene rule | PMID
ATP:thiamine-diphosphate phosphotransferase | Thiamin triphosphate + ADP <-> ATP + Thiamine diphosphate | intracellular | 2.7.4.15, 2.7.6.2 | LGMK_00545 | -
ATP:thiamine diphosphotransferase | H(+) + AMP + Thiamine diphosphate <-> ATP + Thiamine | intracellular | 2.7.6.2 | LGMK_00545 | -
Thiamin hydrolase | H2O + Thiamine <-> H(+) + 4-amino-5-hydroxymethyl-2-methylpyrimidine + 5-(2-hydroxyethyl)-4-methylthiazole | intracellular | 3.5.99.2 | LGMK_02000 or LGMK_04610 | -
ATP:4-amino-5-hydroxymethyl-2-methylpyrimidine 5-phosphotransferase | H(+) + ADP + 4-amino-2-methyl-5-phosphonatomethylpyrimidine(2-) <-> ATP + 4-amino-5-hydroxymethyl-2-methylpyrimidine | intracellular | 2.7.1.49 | LGMK_07325 or LGMK_07870 or MetaCyc_GHM6_1512_MONOMER | -
ATP:4-methyl-5-(2-hydroxyethyl)-thiazole 2-phosphotransferase | H(+) + ADP + 4-methyl-5-(2-phosphonatooxyethyl)thiazole(2-) <-> ATP + 5-(2-hydroxyethyl)-4-methylthiazole | intracellular | 2.7.1.50 | LGMK_07330 or MetaCyc_GHM6_1513_MONOMER | -
Thiamin-triphosphate phosphohydrolase | Thiamin triphosphate + H2O <-> H(+) + Thiamine diphosphate + phosphate | intracellular | 3.6.1.28 | LGMK_00545 | -
ATP:thiamin-phosphate phosphotransferase | ATP + thiamine(1+) monophosphate(2-) <-> ADP + Thiamine diphosphate | intracellular | 2.7.4.16 | - | -
L-cysteine:[ThiI] sulfurtransferase | L-cysteine zwitterion + [Enzyme]-cysteine <-> L-alanine zwitterion + [Enzyme]-S-sulfanylcysteine | intracellular | 2.8.1.7 | LGMK_05125 | -
ATP:4-amino-2-methyl-5-phosphomethylpyrimidine phosphotransferase | 2-Methyl-4-amino-5-hydroxymethylpyrimidine diphosphate + ADP <-> ATP + 4-amino-2-methyl-5-phosphonatomethylpyrimidine(2-) | intracellular | 2.7.4.7 | LGMK_07325 or LGMK_07870 or MetaCyc_GHM6_336_MONOMER or MetaCyc_GHM6_1512_MONOMER or MetaCyc_GHM6_1633_MONOMER | -
2-methyl-4-amino-5-hydroxymethylpyrimidine-diphosphate:4-methyl-5-(2-phosphoethyl)-thiazole 2-methyl-4-aminopyridine-5-methenyltransferase | H(+) + 2-Methyl-4-amino-5-hydroxymethylpyrimidine diphosphate + 4-methyl-5-(2-phosphonatooxyethyl)thiazole(2-) <-> diphosphate(3-) + thiamine(1+) monophosphate(2-) | intracellular | 2.5.1.3 | LGMK_07320 or LGMK_08365 or MetaCyc_GHM6_1511_MONOMER or MetaCyc_GHM6_1734_MONOMER | -
ATP:[ThiS] adenylyltransferase | diphosphate(3-) + C15813 <-> C15810 + ATP | intracellular | 2.7.7.73 | LGMK_08355 | -
1-Deoxy-D-xylulose-5-phosphate pyruvate-lyase (carboxylating) | H(+) + pyruvate + D-glyceraldehyde 3-phosphate <-> CO(2) + 1-deoxy-D-xylulose 5-phosphate(2-) | intracellular | 2.2.1.7 | - | -

Subsystem: Thiamine metabolism